Organism: Brucella oryzae. Proteins placed by automatic annotation (unreviewed entries).

Sub-pathway: (S)-tetrahydrodipicolinate from L-aspartate
Step 1 of 4: aspartate kinase (EC 2.7.2.4). Genes: C3731_06845 (A0A2S7J1C7)
  L-aspartate + ATP = 4-phospho-L-aspartate + ADP [RHEA:23776]
Step 2 of 4: aspartate-semialdehyde dehydrogenase (EC 1.2.1.11). Genes: asd (C3731_20975, A0A2S7IUI8)
  L-aspartate 4-semialdehyde + phosphate + NADP(+) = 4-phospho-L-aspartate + NADPH + H(+) [RHEA:24284]
Step 3 of 4: 4-hydroxy-tetrahydrodipicolinate synthase (EC 4.3.3.7). Genes: dapA (C3731_00035, A0A2S7J5V8)
  L-aspartate 4-semialdehyde + pyruvate = (2S,4S)-4-hydroxy-2,3,4,5-tetrahydrodipicolinate + H2O + H(+) [RHEA:34171]
Step 4 of 4: 4-hydroxy-tetrahydrodipicolinate reductase (EC 1.17.1.8). Genes: dapB (C3731_11145, A0A2S7IZX4)
  (S)-2,3,4,5-tetrahydrodipicolinate + NAD(+) + H2O = (2S,4S)-4-hydroxy-2,3,4,5-tetrahydrodipicolinate + NADH + H(+) [RHEA:35323]
  (S)-2,3,4,5-tetrahydrodipicolinate + NADP(+) + H2O = (2S,4S)-4-hydroxy-2,3,4,5-tetrahydrodipicolinate + NADPH + H(+) [RHEA:35331]

Sub-pathway: LL-2,6-diaminopimelate from (S)-tetrahydrodipicolinate (succinylase route)
Step 1 of 3: 2,3,4,5-tetrahydropyridine-2,6-dicarboxylate N-succinyltransferase (EC 2.3.1.117). Genes: dapD (C3731_21390, A0A2S7IUB4)
  (S)-2,3,4,5-tetrahydrodipicolinate + succinyl-CoA + H2O = (S)-2-succinylamino-6-oxoheptanedioate + CoA [RHEA:17325]
Step 3 of 3: succinyl-diaminopimelate desuccinylase (EC 3.5.1.18). Genes: dapE (C3731_11045, A0A2S7IZV4)
  N-succinyl-(2S,6S)-2,6-diaminopimelate + H2O = (2S,6S)-2,6-diaminopimelate + succinate [RHEA:22608]

Sub-pathway: DL-2,6-diaminopimelate from LL-2,6-diaminopimelate
Step 1 of 1: diaminopimelate epimerase (EC 5.1.1.7). Genes: dapF (C3731_07405, A0A2S7J1N0)
  (2S,6S)-2,6-diaminopimelate = meso-2,6-diaminopimelate [RHEA:15393]

Sub-pathway: L-lysine from DL-2,6-diaminopimelate
Step 1 of 1: diaminopimelate decarboxylase (EC 4.1.1.20). Genes: lysA (C3731_07035, A0A2S7J1F9)
  meso-2,6-diaminopimelate + H(+) = L-lysine + CO2 [RHEA:15101]

Pathway: L-lysine biosynthesis via DAP pathway (amino-acid biosynthesis) in Brucella oryzae.
